# Inositol phosphate metabolism - Staphylococcus schweitzeri
KEGG pathway ssh00562
Organism: Staphylococcus schweitzeri (Prokaryotes > Bacteria > Bacilli > Staphylococcus)
Genes are placed on KEGG's reference pathway by orthology. The organism may not use every step.
Class: Metabolism > Carbohydrate metabolism

## Reactions
* 1D-myo-Inositol 3-phosphate => myo-Inositol. 1D-myo-Inositol 3-phosphate + H2O <=> myo-Inositol + Orthophosphate (R01187, EC 3.1.3.25). Catalysed by myo-inositol-1(or 4)-monophosphatase: suhB_1 (NCTC13712_01053), suhB_2 (NCTC13712_02257).
* 1-Phosphatidyl-D-myo-inositol => Inositol 1-phosphate. 1-Phosphatidyl-D-myo-inositol + H2O <=> Inositol 1-phosphate + 1,2-Diacyl-sn-glycerol (R03332, EC 3.1.4.3). Catalysed by phospholipase C: hlb (NCTC13712_01958).
* Inositol 1-phosphate => myo-Inositol. Inositol 1-phosphate + H2O <=> myo-Inositol + Orthophosphate (R01185, EC 3.1.3.25). Catalysed by myo-inositol-1(or 4)-monophosphatase: suhB_1, suhB_2.
* myo-Inositol 4-phosphate => myo-Inositol. myo-Inositol 4-phosphate + H2O <=> myo-Inositol + Orthophosphate (R01186, EC 3.1.3.25). Catalysed by myo-inositol-1(or 4)-monophosphatase: suhB_1, suhB_2.
